Organism: Noviherbaspirillum sedimenti. Proteins placed by automatic annotation (unreviewed entries).

Sub-pathway: L-threonine from L-aspartate
Step 1 of 5: aspartate kinase (EC 2.7.2.4). Genes: D3878_02000 (A0A3A3FWB2)
  L-aspartate + ATP = 4-phospho-L-aspartate + ADP [RHEA:23776]
Step 2 of 5: aspartate-semialdehyde dehydrogenase (EC 1.2.1.11). Genes: asd (D3878_03430, A0A3A3FX09)
  L-aspartate 4-semialdehyde + phosphate + NADP(+) = 4-phospho-L-aspartate + NADPH + H(+) [RHEA:24284]
Step 4 of 5: homoserine kinase (EC 2.7.1.39). Genes: thrB (D3878_11995, A0A3A3G1A0)
  L-homoserine + ATP = O-phospho-L-homoserine + ADP + H(+) [RHEA:13985]

Not placed at a step:
Other members. Genes: D3878_00705 (A0A3A3FY34)

Pathway: L-threonine biosynthesis (amino-acid biosynthesis) in Noviherbaspirillum sedimenti.
